CDP-diacylglycerol biosynthesis in Pythium oligandrum

Class: Phospholipid metabolism. Proteins placed by automatic annotation (unreviewed entries).

Sub-pathway: CDP-diacylglycerol from sn-glycerol 3-phosphate
Step 3 of 3: phosphatidate cytidylyltransferase (EC 2.7.7.41). Genes: Poli38472_002845 (A0A8K1C5Q0), Poli38472_001977 (A0A8K1CWD1)
  a 1,2-diacyl-sn-glycero-3-phosphate + CTP + H(+) = a CDP-1,2-diacyl-sn-glycerol + diphosphate [RHEA:16229]

Not placed at a step:
Other members. Genes: Poli38472_001473 (A0A8K1FRT3)
